A KEGG organism pathway
Organism: Pseudopelagicola sp. nBUS_20
Derived from the reference map by orthology, which does not show that the pathway is active here.
Only part of this genome's gene assignments is listed here.

## Reactions
* Enzyme N6-(dihydrolipoyl)lysine <=> Enzyme N6-(lipoyl)lysine. Enzyme N6-(dihydrolipoyl)lysine + NAD+ <=> Enzyme N6-(lipoyl)lysine + NADH + H+ (R07618, EC 1.8.1.4). Catalysed by dihydrolipoyl dehydrogenase: lpdA (ACMAZE_07890).
* Phosphoenolpyruvate => Pyruvate. ATP + Pyruvate <=> ADP + Phosphoenolpyruvate (R00200, EC 2.7.1.40). Catalysed by pyruvate kinase: pyk (ACMAZE_18280).
* Acetate <=> Acetyl adenylate. ATP + Acetate <=> Diphosphate + Acetyl adenylate (R00316, EC 6.2.1.1). Catalysed by acetyl-CoA synthetase: acs (ACMAZE_11040).
* Acetyl adenylate <=> Acetyl-CoA. Acetyl adenylate + CoA <=> AMP + Acetyl-CoA (R00236, EC 6.2.1.1). Catalysed by acetyl-CoA synthetase: acs.
* Pyruvate => Oxaloacetate. ATP + Pyruvate + HCO3- <=> ADP + Orthophosphate + Oxaloacetate (R00344, EC 6.4.1.1). Catalysed by pyruvate carboxylase: pyc (ACMAZE_16215).
* Acetyl-CoA => Malonyl-CoA. ATP + Acetyl-CoA + HCO3- <=> ADP + Orthophosphate + Malonyl-CoA (R00742, EC 6.4.1.2). Catalysed by acetyl-CoA carboxylase, biotin carboxylase subunit: accC (ACMAZE_07225); acetyl-CoA carboxylase carboxyl transferase subunit beta: accD (ACMAZE_17005).
* Phosphoenolpyruvate => Pyruvate. Nucleoside triphosphate + Pyruvate <=> NDP + Phosphoenolpyruvate (R02320, EC 2.7.1.40). Catalysed by pyruvate kinase: pyk.
* (S)-Malate <=> Fumarate. (S)-Malate <=> Fumarate + H2O (R01082, EC 4.2.1.2). Catalysed by fumarate hydratase, class II: fumC (ACMAZE_09010).

The pathway described above: Pyruvate metabolism - Pseudopelagicola sp. nBUS_20
KEGG pathway psnu00620
Class: Metabolism > Carbohydrate metabolism
